Gut microbiome atlas model msp_1692: genome-scale metabolic model of unclassified Muribaculaceae (metagenomic species pangenome msp_1692)
An automatically built model of a metagenomic species pangenome from the Human Gut Microbiome Atlas. It has no gene rules.

The model has 1418 reactions, 1358 metabolites and 0 genes. Metabolites by compartment: cytosol 1217, boundary 140, extracellularC 1.
The model file names no subsystems; reactions are grouped by the subsystem or pathway that their identifiers have in BiGG, VMH, KEGG or MetaCyc, so a group may be only a fragment of its pathway.

Subsystems (reactions, genes):
- Reactions with no subsystem: 455, 0
- Transport: 151, 0
- Exchange and demand reactions: 133, 0
- Purine metabolism: 62, 0
- Pyrimidine metabolism: 49, 0
- Fatty acid biosynthesis: 31, 0
- Glycolysis / Gluconeogenesis: 19, 0
- Galactose metabolism: 19, 0
- Glycine, serine and threonine metabolism: 18, 0
- Aminoacyl-tRNA biosynthesis: 17, 0
- Amino sugar and nucleotide sugar metabolism: 16, 0
- Starch and sucrose metabolism: 16, 0
- Porphyrin and chlorophyll metabolism: 16, 0
- One carbon pool by folate: 16, 0
- Terpenoid backbone biosynthesis: 16, 0
- Alanine, aspartate and glutamate metabolism: 14, 0
- Cysteine and methionine metabolism: 14, 0
- Nicotinate and nicotinamide metabolism: 13, 0
- Lipopolysaccharide biosynthesis: 12, 0
- Drug metabolism - other enzymes: 12, 0
- Pyruvate metabolism: 11, 0
- Arginine and proline metabolism: 11, 0
- Lysine biosynthesis: 11, 0
- Riboflavin metabolism: 10, 0
- Ubiquinone and other terpenoid-quinone biosynthesis: 10, 0
- Pentose phosphate pathway: 10, 0
- Folate biosynthesis: 9, 0
- Thiamine metabolism: 9, 0
- Streptomycin biosynthesis: 8, 0
- Valine, leucine and isoleucine degradation: 8, 0
- Glycerolipid metabolism: 8, 0
- Propanoate metabolism: 8, 0
- Fatty Acid Degradation: 8, 0
- Phenylalanine, tyrosine and tryptophan biosynthesis: 8, 0
- Peptidoglycan biosynthesis: 8, 0
- Pantothenate and CoA biosynthesis: 7, 0
- Vitamin B6 metabolism: 7, 0
- Fructose and mannose metabolism: 7, 0
- Histidine metabolism: 7, 0
- Butanoate metabolism: 7, 0
- Pentose and glucuronate interconversions: 6, 0
- Glycerophospholipid metabolism: 6, 0
- Taurine and hypotaurine metabolism: 5, 0
- Citrate cycle (TCA cycle): 5, 0
- Glyoxylate and dicarboxylate metabolism: 5, 0
- Biotin metabolism: 5, 0
- Sphingolipid metabolism: 5, 0
- Cyanoamino acid metabolism: 5, 0
- Nitrogen metabolism: 4, 0
- Phenylalanine metabolism: 4, 0
- D-Glutamine and D-glutamate metabolism: 4, 0
- Glutathione metabolism: 4, 0
- Inositol phosphate metabolism: 4, 0
- Primary bile acid biosynthesis: 4, 0
- beta-Alanine metabolism: 3, 0
- Sulfur metabolism: 3, 0
- Tryptophan metabolism: 3, 0
- Methane metabolism: 3, 0
- Polyketide sugar unit biosynthesis: 3, 0
- Ether lipid metabolism: 3, 0
- Lipoic acid metabolism: 3, 0
- D-Alanine metabolism: 2, 0
- Valine, leucine and isoleucine biosynthesis: 2, 0
- Carbon fixation in photosynthetic organisms: 2, 0
- L-idonate degradation: 2, 0
- Selenocompound metabolism: 2, 0
- Caprolactam degradation: 2, 0
- Butirosin and neomycin biosynthesis: 2, 0
- glycine betaine biosynthesis IV (from glycine): 2, 0
- (aminomethyl)phosphonate degradation: 1, 0
- pyruvate fermentation to acetate and lactate I: 1, 0
- superoxide radicals degradation: 1, 0
- glucose and glucose-1-phosphate degradation: 1, 0
- superpathway of chorismate metabolism: 1, 0
- Phosphonate and phosphinate metabolism: 1, 0
- beta-alanine biosynthesis II: 1, 0
- Synthesis and degradation of ketone bodies: 1, 0
- superpathway of (Kdo)2-lipid A biosynthesis: 1, 0
- succinoglycan biosynthesis: 1, 0
- sedoheptulose bisphosphate bypass: 1, 0
- L-lysine biosynthesis I: 1, 0
- arachidonate metabolites biosynthesis: 1, 0
- Arachidonic acid metabolism: 1, 0
- Tyrosine metabolism: 1, 0
- Lysine degradation: 1, 0
- Benzoate degradation: 1, 0
- D-Arginine and D-ornithine metabolism: 1, 0
- lactose degradation II: 1, 0
- Phenylpropanoid biosynthesis: 1, 0
- Chlorocyclohexane and chlorobenzene degradation: 1, 0
- Xylene degradation: 1, 0
- Aminobenzoate degradation: 1, 0
- Biosynthesis of ansamycins: 1, 0
- colanic acid building blocks biosynthesis: 1, 0
- oxalate degradation II: 1, 0
- long-chain fatty acid activation: 1, 0
- N-Glycan biosynthesis: 1, 0
- Glycosphingolipid biosynthesis - ganglio series: 1, 0
- Penicillin and cephalosporin biosynthesis: 1, 0
- UREA CYCLE: 1, 0
- Ascorbate and aldarate metabolism: 1, 0
- Biosynthesis of unsaturated fatty acids: 1, 0
- Styrene degradation: 1, 0
- superpathway of cytosolic glycolysis (plants), pyruvate dehydrogenase and TCA cycle: 1, 0
- superpathway of fatty acid biosynthesis II (plant): 1, 0
- superpathway of methylglyoxal degradation: 1, 0
- spermine and spermidine degradation I: 1, 0
- superpathway of phospholipid biosynthesis I (bacteria): 1, 0
- Geraniol degradation: 1, 0
- sulfide oxidation III (persulfide dioxygenase): 1, 0
- ketogluconate metabolism: 1, 0
- ATP biosynthesis: 1, 0
- L-leucine degradation I: 1, 0

Biomass reaction Biomass_Bacteria: 54.613 H2O + 59.98 ATP + 0.001787 NAD + 4.5e-05 NADH + 0.000335 NADPH + 0.000112 NADP + 0.000168 CoA + 0.01128 NH3 + 0.000223 FAD + 0.000223 Pyridoxal phosphate + 0.000223 S-Adenosyl-L-methionine + 0.000279 Acetyl-CoA + 0.2557 L-Glutamate + 0.000223 Heme + 0.003008 Mn2+ + 0.5953 Glycine + 0.003008 Zn2+ + 0.4991 L-Alanine + 0.2091 GTP + 0.3334 L-Lysine + 0.2342 L-Aspartate + 0.000223 GSH + 0.00376 Sulfate + 0.2874 L-Arginine + 0.1298 CTP + 0.2557 L-Glutamine + 0.2097 L-Serine + 0.000223 TPP + 0.003008 Cu2+ + 0.1493 L-Methionine + 0.1401 UTP + 0.004512 Ca2+ + 0.05523 L-Tryptophan + 0.18 L-Phenylalanine + 0.134 L-Tyrosine + 3.1e-05 Malonyl-CoA + 9.8e-05 Succinyl-CoA + 0.08899 L-Cysteine + 0.000223 Tetrahydrofolate + 0.004512 Cl- + 0.4378 L-Leucine + 0.02481 dATP + 0.03327 Putrescine + 0.0921 L-Histidine + 0.000223 5-10-Methylenetetrahydrofolate + 0.2148 L-Proline + 0.2342 L-Asparagine + 0.003008 Co2+ + 0.4119 L-Valine + 0.2465 L-Threonine + 0.000223 10-Formyltetrahydrofolate + 0.000223 Chorismate + 0.000223 Riboflavin + 0.02561 dGTP + 0.007519 Mg + 0.006744 Spermidine + 0.2823 L-Isoleucine + 0.000223 5-Methyltetrahydrofolate + 0.02561 dCTP + 0.02481 TTP + 0.000223 Siroheme + 5.5e-05 Bactoprenyl diphosphate + 0.006767 Fe2+ + 0.006767 fe3 + 0.001345 two linked disacharide tripeptide murein units (uncrosslinked, middle of chain) + 0.000605 two disacharide linked murein units, tripeptide crosslinked tetrapeptide (A2pm->D-ala) (middle of chain) + 0.005381 two linked disacharide tetrapeptide murein units (uncrosslinked, middle of chain) + 0.005448 two disacharide linked murein units, tetrapeptide corsslinked tetrapeptide (A2pm->D-ala) (middle of chain) + 0.000673 three disacharide linked murein units (tetrapeptide crosslinked tetrapeptide (A2pm->D-ala) & tetrapeptide corsslinked tetrapeptide (A2pm->D-ala)) (middle of chain) => 59.81 ADP + 58.8062 Phosphate + 0.7498 PPi + 59.81 H+ + Biomass